One subsystem of EMBL GEMs Cohnella panacarvi Gsoil 349, a genome-scale metabolic model of Cohnella panacarvi Gsoil 349: 6 reactions and 10 genes.
The model file names no subsystems; reactions are grouped by the subsystem or pathway that their identifiers have in BiGG, VMH, KEGG or MetaCyc, so a group may be only a fragment of its pathway.

reaction | equation | compartment | EC | gene rule | PMID
Alanine racemase | L-Alanine <-> D-Alanine | cytosol | 5.1.1.1 | WP_027087664.1 | -
L-alanine transaminase | 2-Oxoglutarate + L-Alanine <-> L-Glutamate + Pyruvate | cytosol | 2.6.1.2 | WP_027087791.1 or WP_027087796.1 | -
Aspartate transaminase | 2-Oxoglutarate + L-Aspartate <-> L-Glutamate + Oxaloacetate | cytosol | 2.6.1.1 | WP_027086980.1 or WP_027087796.1 or WP_027087870.1 or WP_027088371.1 | -
Aspartate semialdehyde dehydrogenase  irreversible | 4-Phospho-L-aspartate + H+ + NADPH -> L-Aspartate 4-semialdehyde + NADP+ + Phosphate | cytosol | 1.2.1.11 | WP_027086546.1 | -
Asparagine synthase (glutamine-hydrolysing) | L-Aspartate + ATP + L-Glutamine + H2O -> AMP + L-Asparagine + L-Glutamate + H+ + Diphosphate | cytosol | 6.3.5.4 | WP_027085367.1 or WP_027086113.1 | -
L-aspartase | L-Aspartate -> Fumarate + Ammonium | cytosol | 4.3.1.1 | WP_035119673.1 | -

Subsystem: Alanine and Aspartate Metabolism